# Intestinal immune network for IgA production - Falco cherrug (Saker falcon)
KEGG pathway fch04672
Organism: Falco cherrug (Saker falcon) (Eukaryotes > Animals > Birds > Falconiformes)
The steps and any description are KEGG's general ones. This genome's genes are matched to them by orthology.
Class: Organismal Systems > Immune system

The intestine is the largest lymphoid tissue in the body. One striking feature of intestinal immunity is its ability to generate great amounts of noninflammatory immunoglobulin A (IgA) antibodies that serve as the first line of defense against microorganisms. The basic map of IgA production includes induction of mucosal B cells in the Peyer's patches, circulation through the bloodstream and homing to intestinal mucosa of IgA-commited plasma cells, and local antibody production for export across the intestinal membranes. Multiple cytokines, including TGF-{beta}, IL-10, IL-4, IL-5, and IL-6, are required to promote IgA class switching and terminal differentiation process of the B cells. Secreted IgA promotes immune exclusion by entrapping dietary antigens and microorganisms in the mucus and functions for neutralization of toxins and pathogenic microbes.

[Interactions and regulation (reference wiring, genes placed by orthology)]
CD80/CD86 activates CD28 by binding.
TNFSF13B activates TNFRSF13B, TNFRSF17 and TNFRSF13C by binding.
MADCAM1 binds ITGA4.
CXCL12 binds CXCR4.
CCL28 binds CCR10.
CD40LG activates CD40 by binding.
ICOSLG activates 102057821 [ICOS] by binding.
IL15 binds IL15RA.

[Genes]
CD80 (102049492): LOW QUALITY PROTEIN: T-lymphocyte activation antigen CD80 [K05412]
CD86 (102052355): T-lymphocyte activation antigen CD86 isoform X3 [K05413]
102051638: HLA class II histocompatibility antigen, DM beta chain-like [K06752]
102056936: LOW QUALITY PROTEIN: HLA class II histocompatibility antigen, DP beta 1 chain-like [K06752]
102051129: class II histocompatibility antigen, B-L beta chain [K06752]
102050956: HLA class II histocompatibility antigen, DR alpha chain [K06752]
CD28 (102057651): T-cell-specific surface glycoprotein CD28 [K06470]
102059582: interleukin-4 [K05430]
IL6 (102047657): interleukin-6 [K05405]
IL10 (102051109): interleukin-10 [K05443]
TNFSF13B (102050580): tumor necrosis factor ligand superfamily member 13B [K05476]
TNFRSF13B (102053336): tumor necrosis factor receptor superfamily member 13B [K05150]
TNFRSF17 (102049775): tumor necrosis factor receptor superfamily member 17 [K05153]
TNFRSF13C (102047185): tumor necrosis factor receptor superfamily member 13C [K05151]
AICDA (102056463): single-stranded DNA cytosine deaminase [K10989; EC 3.5.4.38]
CD40 (102059987): tumor necrosis factor receptor superfamily member 5 [K03160]
CD40LG (102059509): CD40 ligand [K03161]
102057821: inducible T-cell costimulator [K06713]
ICOSLG (102047686): ICOS ligand [K06710]
CCR9 (102049789): C-C chemokine receptor type 9 [K04184]
ITGA4 (102056732): integrin alpha-4 [K06483]
CXCL12 (102048813): stromal cell-derived factor 1 [K10031]
CXCR4 (102055350): C-X-C chemokine receptor type 4 [K04189]
CCL28 (114014285): C-C motif chemokine 28 [K05513]
CCR10 (102049472): C-C chemokine receptor type 10 [K04185]
MADCAM1 (102050067): mucosal addressin cell adhesion molecule 1 [K06779]
MAP3K14 (102048630): LOW QUALITY PROTEIN: mitogen-activated protein kinase kinase kinase 14 [K04466; EC 2.7.11.25]
IL15 (102047745): interleukin-15 isoform X3 [K05433]
IL15RA (106630898): interleukin-15 receptor subunit alpha [K05074]
102051960: LOW QUALITY PROTEIN: polymeric immunoglobulin receptor-like [K13073]
